L-serine biosynthesis in Marinilabilia rubra

Class: Amino-acid biosynthesis. Proteins placed by automatic annotation (unreviewed entries).

Sub-pathway: L-serine from 3-phospho-D-glycerate
Step 2 of 3: phosphoserine transaminase (EC 2.6.1.52). Genes: serC (DDZ16_14535, A0A2U2B6L3)
  O-phospho-L-serine + 2-oxoglutarate = 3-phosphooxypyruvate + L-glutamate [RHEA:14329]
  4-(phosphooxy)-L-threonine + 2-oxoglutarate = (R)-3-hydroxy-2-oxo-4-phosphooxybutanoate + L-glutamate [RHEA:16573]
Step 3 of 3: phosphoserine phosphatase (EC 3.1.3.3). Genes: serB (DDZ16_20210, A0A2U2B399)
  O-phospho-D-serine + H2O = D-serine + phosphate [RHEA:24873]
  O-phospho-L-serine + H2O = L-serine + phosphate [RHEA:21208]
